UMP biosynthesis via salvage pathway in Gordonia effusa NBRC 100432

Class: Pyrimidine metabolism. Proteins placed by automatic annotation (unreviewed entries).

Sub-pathway: UMP from uracil
Step 1 of 1: uracil phosphoribosyltransferase (EC 2.4.2.9). Genes: upp (GOEFS_060_00200, H0R0M6)
  UMP + diphosphate = 5-phospho-alpha-D-ribose 1-diphosphate + uracil [RHEA:13017]
